Glyoxylate and dicarboxylate metabolism in Blautia luti ERR1022471
Subsystem of AGORA2 Blautia luti ERR1022471, a genome-scale metabolic model of Blautia luti ERR1022471, version 2.01. It holds 5 reactions and 9 genes.

1. Formate Dehydrogenase, EC 1.2.1.2
   Formate + NAD+ → CO2 + NADH  (cytosol)
   Genes: ERR1022471.contigs.RAST.CDS.4089

2. Glyoxylate Oxidase
   glyoxylate + H2O + NAD+ → 2 H+ + NADH + oxalate(2-)  (cytosol)
   Genes: ERR1022471.contigs.RAST.CDS.4195

3. lacaldehyde reductase (S-propane-1,2-diol forming), EC 1.1.1.77
   H+ + (S)-lactaldehyde + NADH ⇌ (S)-propane-1,2-diol + NAD+  (cytosol)
   Genes: ERR1022471.contigs.RAST.CDS.651

4. Phosphoglycolate Phosphatase, EC 3.1.3.18
   2-phosphonatoglycolate(3-) + H2O → glycolate + phosphate  (cytosol)
   Genes: ERR1022471.contigs.RAST.CDS.1502 or ERR1022471.contigs.RAST.CDS.1595

5. L(+)-tartrate dehydratase, EC 4.2.1.32
   L-tartrate → H2O + Oxaloacetate  (cytosol)
   Genes: (ERR1022471.contigs.RAST.CDS.1372 or ERR1022471.contigs.RAST.CDS.1458) or (ERR1022471.contigs.RAST.CDS.1457 or ERR1022471.contigs.RAST.CDS.1373)